Chlorella Ohadii GEM (fayazsoleymani/c_ohadii_GEM): ascorbate glutathione cycle
Organism: Chlorella ohadii
3 reactions and 4 genes.

- 2 L-ascorbate + 2 H+ + hydrogen peroxide → 2 monodehydroascorbate radical + 2 H2O in the thylakoidPlastid. L-ascorbate peroxidase, encoded by KAI7836016.1. KEGG R09540.
- L-dehydro-ascorbate + 2 glutathione → H+ + L-ascorbate + glutathione disulfide in the endoplasmicReticulum. dehydroascorbate reductase (EC 1.8.5.1), encoded by KAI7845993.1 or KAI7840070.1 or KAI7840866.1. KEGG R01108.
- 2 monodehydroascorbate radical → H+ + L-ascorbate + L-dehydro-ascorbate in the cytoplasm. L-ascorbate peroxidase, no gene assigned. KEGG R03186.

Genes: KAI7836016.1, KAI7845993.1, KAI7840070.1, KAI7840866.1